# RNA biosynthesis > transcriptional regulation > C2C2 transcription factor superfamily > transcription factor (BBX-CO)

Organism: Vaccinium macrocarpon
Source: MapMan bin assignment (PLAZA 5.0)

Genes assigned to this bin (11):
- vmacro01382
- vmacro02501
- vmacro05900
- vmacro05996
- vmacro09323
- vmacro09467
- vmacro12062
- vmacro12230
- vmacro13095
- vmacro16449
- vmacro18370

Identifier: 15.5.1.2
Parent bin: RNA biosynthesis > transcriptional regulation > C2C2 transcription factor superfamily
